Riboflavin biosynthesis in Amaricoccus solimangrovi

Class: Cofactor biosynthesis. Proteins placed by automatic annotation (unreviewed entries).

Sub-pathway: 2-hydroxy-3-oxobutyl phosphate from D-ribulose 5-phosphate
Step 1 of 1: 3,4-dihydroxy-2-butanone-4-phosphate synthase (EC 4.1.99.12). Genes: ribB (FJM51_11940, A0A501WR34)
  D-ribulose 5-phosphate = (2S)-2-hydroxy-3-oxobutyl phosphate + formate + H(+) [RHEA:18457]

Sub-pathway: 5-amino-6-(D-ribitylamino)uracil from GTP
Step 1 of 4: GTP cyclohydrolase II (EC 3.5.4.25). Genes: ribA (FJM51_06480, A0A501WRH6)
  GTP + 4 H2O = 2,5-diamino-6-hydroxy-4-(5-phosphoribosylamino)-pyrimidine + formate + 2 phosphate + 3 H(+) [RHEA:23704]
Step 2 of 4: diaminohydroxyphosphoribosylaminopyrimidine deaminase (EC 3.5.4.26); 5-amino-6-(5-phosphoribosylamino)uracil reductase (EC 1.1.1.193). Genes: ribD (FJM51_11925, A0A501WQ87)
  2,5-diamino-6-hydroxy-4-(5-phosphoribosylamino)-pyrimidine + H2O + H(+) = 5-amino-6-(5-phospho-D-ribosylamino)uracil + NH4(+) [RHEA:21868]
  5-amino-6-(5-phospho-D-ribitylamino)uracil + NADP(+) = 5-amino-6-(5-phospho-D-ribosylamino)uracil + NADPH + H(+) [RHEA:17845]

Sub-pathway: riboflavin from 2-hydroxy-3-oxobutyl phosphate and 5-amino-6-(D-ribitylamino)uracil
Step 1 of 2: 6,7-dimethyl-8-ribityllumazine synthase (EC 2.5.1.78). Genes: ribH (FJM51_11945, A0A501WMG1)
  (2S)-2-hydroxy-3-oxobutyl phosphate + 5-amino-6-(D-ribitylamino)uracil = 6,7-dimethyl-8-(1-D-ribityl)lumazine + phosphate + 2 H2O + H(+) [RHEA:26152]
